Organism: Roseivirga seohaensis subsp. aquiponti. Proteins placed by automatic annotation (unreviewed entries).

Member: 3-deoxy-8-phosphooctulonate synthase (EC 2.5.1.55). Genes: kdsA (OB69_08160, A0A0L8AM59)
  D-arabinose 5-phosphate + phosphoenolpyruvate + H2O = 3-deoxy-alpha-D-manno-2-octulosonate-8-phosphate + phosphate [RHEA:14053]

Pathway: lipopolysaccharide biosynthesis (bacterial outer membrane biogenesis) in Roseivirga seohaensis subsp. aquiponti.
